Cellular processes

Organism: Ipomoea triloba
Source: Plant Reactome R-ITR-2894886; GO: cellular process (GO:0009987)

Inferred computationally, by protein orthology, from the curated rice pathway; names of forms and residue numbers follow that pathway's proteins.

Contains the pathways:
- Cell cycle

Participating genes (sub-pathways included) (71): LOC115996814, LOC115997504, LOC115997553, LOC115997877, LOC115998006, LOC115998152, LOC115998420, LOC115998473, LOC115999049, LOC115999366, LOC116000109, LOC116000889, LOC116001632, LOC116003580, LOC116003743, LOC116003824, LOC116004235, LOC116005013, LOC116005615, LOC116005989, LOC116006186, LOC116006883, LOC116006966, LOC116007556, LOC116009334, LOC116012094, LOC116012339, LOC116012768, LOC116014508, LOC116015654, LOC116015763, LOC116016350, LOC116016569, LOC116016999, LOC116017009, LOC116017095, LOC116017790, LOC116018769, LOC116019753, LOC116020461, LOC116020797, LOC116021207, LOC116021441, LOC116021758, LOC116021792, LOC116022193, LOC116022512, LOC116022592, LOC116022945, LOC116023038, LOC116023097, LOC116023816, LOC116024624, LOC116024723, LOC116025371, LOC116025503, LOC116025643, LOC116025711, LOC116025808, LOC116026177, LOC116026865, LOC116027637, LOC116029364, LOC116029985, LOC116030198, LOC116030370, LOC116031032, LOC116031715, LOC116031928, LOC116031998, itb07g02030